Vesicle trafficking > post-Golgi trafficking > target membrane fusion > membrane fusion complexes > Qb-type SNARE components > Sec20-group component
Amborella trichopoda, MapMan bin assignment (PLAZA 5.0)

Identifier: 22.3.5.1.2.5
Parent bin: Vesicle trafficking > post-Golgi trafficking > target membrane fusion > membrane fusion complexes > Qb-type SNARE components

Genes assigned to this bin (1):
- ATR0787G185
